UMP biosynthesis via de novo pathway in Gramella jeungdoensis

Class: Pyrimidine metabolism. Proteins placed by automatic annotation (unreviewed entries).

Sub-pathway: (S)-dihydroorotate from bicarbonate
Step 1 of 3: carbamoyl-phosphate synthase (glutamine-hydrolyzing) (EC 6.3.5.5); glutaminase (EC 3.5.1.2). Genes: carA (E2488_13115, A0A4Y8ASD2)
  hydrogencarbonate + L-glutamine + 2 ATP + H2O = carbamoyl phosphate + L-glutamate + 2 ADP + phosphate + 2 H(+) [RHEA:18633]
  L-glutamine + H2O = L-glutamate + NH4(+) [RHEA:15889]
Step 2 of 3: aspartate carbamoyltransferase (EC 2.1.3.2). Genes: pyrB (E2488_04555, A0A4Y8AZ69)
  carbamoyl phosphate + L-aspartate = N-carbamoyl-L-aspartate + phosphate + H(+) [RHEA:20013]

Sub-pathway: orotate from (S)-dihydroorotate (quinone route)
Step 1 of 1: dihydroorotate dehydrogenase (quinone) (EC 1.3.5.2). Genes: pyrD (E2488_00585, A0A4Y8AV78)
  (S)-dihydroorotate + a quinone = orotate + a quinol [RHEA:30187]

Sub-pathway: UMP from orotate
Step 1 of 2: orotate phosphoribosyltransferase (EC 2.4.2.10). Genes: pyrE (E2488_07685, A0A4Y8AU30)
  orotidine 5'-phosphate + diphosphate = orotate + 5-phospho-alpha-D-ribose 1-diphosphate [RHEA:10380]
Step 2 of 2: orotidine-5'-phosphate decarboxylase (EC 4.1.1.23). Genes: pyrF (E2488_07270, A0A4Y8AW65)
  orotidine 5'-phosphate + H(+) = UMP + CO2 [RHEA:11596]
